Pyridoxal phosphate biosynthesis in Palaeococcus pacificus DY20341

Genome GCF_000725425.1 (Euryarchaeota); 3 of 8 orthologous groups present.

- PdxB, 4-phosphoerythronate dehydrogenase (COG1052; EC 1.1.1.290): PAP_RS05775 (WP_048165109.1, 333 aa), PAP_RS07880 (WP_048165494.1, 333 aa)
  4-phospho-D-erythronate + NAD(+) = (R)-3-hydroxy-2-oxo-4-phosphooxybutanoate + NADH + H(+)
- SNZ1, Pyridoxal 5'-phosphate synthase subunit PdxS (COG0214; EC 4.3.3.6): PAP_RS00675 (WP_048164070.1, 334 aa)
  aldehydo-D-ribose 5-phosphate + D-glyceraldehyde 3-phosphate + L-glutamine = pyridoxal 5'-phosphate + L-glutamate + phosphate + 3 H2O + H(+)
- SNZ2, Pyridoxal 5'-phosphate synthase subunit PdxT (glutamine amidotransferase) (COG0311; EC 4.3.3.6): PAP_RS00680 (WP_048164072.1, 195 aa)
  aldehydo-D-ribose 5-phosphate + D-glyceraldehyde 3-phosphate + L-glutamine = pyridoxal 5'-phosphate + L-glutamate + phosphate + 3 H2O + H(+)
Not found in this genome: dxs (COG1154), pdxA (COG1995), pdxJ (COG0854), pdxK (COG2240), pdxH (COG0259)
